Pentose and glucuronate interconversion in Algoriphagus ornithinivorans

Class: Carbohydrate metabolism. Proteins placed by automatic annotation (unreviewed entries).

Member: glucuronate isomerase (EC 5.3.1.12). Genes: uxaC (SAMN04488519_10298, A0A1I5BZR3)
  D-glucuronate = D-fructuronate [RHEA:13049]
  aldehydo-D-galacturonate = keto-D-tagaturonate [RHEA:27702]
Member: mannonate dehydratase (EC 4.2.1.8). Genes: uxuA (SAMN04488519_10296, A0A1I5BZJ8)
  D-mannonate = 2-dehydro-3-deoxy-D-gluconate + H2O [RHEA:20097]
